Thiamine diphosphate biosynthesis in Haloarcula limicola

Class: Cofactor biosynthesis. Proteins placed by automatic annotation (unreviewed entries).

Sub-pathway: thiamine phosphate from 4-amino-2-methyl-5-diphosphomethylpyrimidine and 4-methyl-5-(2-phosphoethyl)-thiazole
Step 1 of 1: thiamine phosphate synthase (EC 2.5.1.3). Genes: thiE (KTS45_09185, A0A8J8C4P0)
  2-(2-carboxy-4-methylthiazol-5-yl)ethyl phosphate + 4-amino-2-methyl-5-(diphosphooxymethyl)pyrimidine + 2 H(+) = thiamine phosphate + CO2 + diphosphate [RHEA:47848]
  4-methyl-5-(2-phosphooxyethyl)-thiazole + 4-amino-2-methyl-5-(diphosphooxymethyl)pyrimidine + H(+) = thiamine phosphate + diphosphate [RHEA:22328]
  2-[(2R,5Z)-2-carboxy-4-methylthiazol-5(2H)-ylidene]ethyl phosphate + 4-amino-2-methyl-5-(diphosphooxymethyl)pyrimidine + 2 H(+) = thiamine phosphate + CO2 + diphosphate [RHEA:47844]

Sub-pathway: thiamine diphosphate from thiamine phosphate
Step 1 of 1: thiamine-phosphate kinase (EC 2.7.4.16). Genes: thiL (KTS45_14030, A0A8J7Y5X9)
  thiamine phosphate + ATP = thiamine diphosphate + ADP [RHEA:15913]

Not placed at a step:
Member: tRNA uracil 4-sulfurtransferase (EC 2.8.1.4). Genes: thiI (KTS45_03470, A0A8J8C3N2)
  [ThiI sulfur-carrier protein]-S-sulfanyl-L-cysteine + a uridine in tRNA + 2 reduced [2Fe-2S]-[ferredoxin] + ATP + H(+) = [ThiI sulfur-carrier protein]-L-cysteine + a 4-thiouridine in tRNA + 2 oxidized [2Fe-2S]-[ferredoxin] + AMP + diphosphate [RHEA:24176]
  [ThiS sulfur-carrier protein]-C-terminal Gly-Gly-AMP + S-sulfanyl-L-cysteinyl-[cysteine desulfurase] + AH2 = [ThiS sulfur-carrier protein]-C-terminal-Gly-aminoethanethioate + L-cysteinyl-[cysteine desulfurase] + A + AMP + 2 H(+) [RHEA:43340]
Member: phosphomethylpyrimidine synthase (EC 4.1.99.17). Genes: thiC (KTS45_04220, A0A8J8C2R1)
  5-amino-1-(5-phospho-beta-D-ribosyl)imidazole + S-adenosyl-L-methionine = 4-amino-2-methyl-5-(phosphooxymethyl)pyrimidine + CO + 5'-deoxyadenosine + formate + L-methionine + 3 H(+) [RHEA:24840]
Member: sulfide-dependent adenosine diphosphate thiazole synthase (EC 2.4.2.59). Genes: thi4 (KTS45_06280, A0A8J7Y861)
  hydrogen sulfide + glycine + NAD(+) = ADP-5-ethyl-4-methylthiazole-2-carboxylate + nicotinamide + 3 H2O + H(+) [RHEA:55704]
